Peptidoglycan biosynthesis in Cryobacterium glaciale

Class: Cell wall biogenesis. Proteins placed by automatic annotation (unreviewed entries).

Member: D-alanine--D-alanine ligase (EC 6.3.2.4). Genes: ddl (E3O06_16445, A0A4R8UPC7), ddl (E3O06_05370, A0A4R8V298)
  2 D-alanine + ATP = D-alanyl-D-alanine + ADP + phosphate + H(+) [RHEA:11224]
Member: UDP-N-acetylmuramate dehydrogenase (EC 1.3.1.98). Genes: murB (E3O06_01140, A0A4R8V646)
  UDP-N-acetyl-alpha-D-muramate + NADP(+) = UDP-N-acetyl-3-O-(1-carboxyvinyl)-alpha-D-glucosamine + NADPH + H(+) [RHEA:12248]
Member: glutamate racemase (EC 5.1.1.3). Genes: murI (E3O06_12230, A0A4V3I7U6)
  L-glutamate = D-glutamate [RHEA:12813]
Member: UDP-N-acetylmuramoyl-L-alanine--D-glutamate ligase (EC 6.3.2.9). Genes: murD (E3O06_15330, A0A4R8URG4)
  UDP-N-acetyl-alpha-D-muramoyl-L-alanine + D-glutamate + ATP = UDP-N-acetyl-alpha-D-muramoyl-L-alanyl-D-glutamate + ADP + phosphate + H(+) [RHEA:16429]
Member: UDP-N-acetylglucosamine 1-carboxyvinyltransferase (EC 2.5.1.7). Genes: murA (E3O06_16430, A0A4R8UN41)
  phosphoenolpyruvate + UDP-N-acetyl-alpha-D-glucosamine = UDP-N-acetyl-3-O-(1-carboxyvinyl)-alpha-D-glucosamine + phosphate [RHEA:18681]
Member: UDP-N-acetylmuramate--L-alanine ligase (EC 6.3.2.8). Genes: murC (E3O06_15345, A0A4R8USL9)
  UDP-N-acetyl-alpha-D-muramate + L-alanine + ATP = UDP-N-acetyl-alpha-D-muramoyl-L-alanine + ADP + phosphate + H(+) [RHEA:23372]
Member: UDP-N-acetylmuramoyl-tripeptide--D-alanyl-D-alanine ligase (EC 6.3.2.10). Genes: murF (E3O06_15320, A0A4R8UQA2)
  D-alanyl-D-alanine + UDP-N-acetyl-alpha-D-muramoyl-L-alanyl-gamma-D-glutamyl-meso-2,6-diaminopimelate + ATP = UDP-N-acetyl-alpha-D-muramoyl-L-alanyl-gamma-D-glutamyl-meso-2,6-diaminopimeloyl-D-alanyl-D-alanine + ADP + phosphate + H(+) [RHEA:28374]
Member: phospho-N-acetylmuramoyl-pentapeptide-transferase (EC 2.7.8.13). Genes: mraY (E3O06_15325, A0A4R8UTD4)
  UDP-N-acetyl-alpha-D-muramoyl-L-alanyl-gamma-D-glutamyl-meso-2,6-diaminopimeloyl-D-alanyl-D-alanine + di-trans,octa-cis-undecaprenyl phosphate = di-trans,octa-cis-undecaprenyl diphospho-N-acetyl-alpha-D-muramoyl-L-alanyl-D-glutamyl-meso-2,6-diaminopimeloyl-D-alanyl-D-alanine + UMP [RHEA:28386]
Member: undecaprenyldiphospho-muramoylpentapeptide beta-N-acetylglucosaminyltransferase (EC 2.4.1.227). Genes: murG (E3O06_15340, A0A4R8UQ73)
  di-trans,octa-cis-undecaprenyl diphospho-N-acetyl-alpha-D-muramoyl-L-alanyl-D-glutamyl-meso-2,6-diaminopimeloyl-D-alanyl-D-alanine + UDP-N-acetyl-alpha-D-glucosamine = di-trans,octa-cis-undecaprenyl diphospho-[N-acetyl-alpha-D-glucosaminyl-(1->4)]-N-acetyl-alpha-D-muramoyl-L-alanyl-D-glutamyl-meso-2,6-diaminopimeloyl-D-alanyl-D-alanine + UDP + H(+) [RHEA:31227]
Member: lipid II isoglutaminyl synthase (glutamine-hydrolyzing) (EC 6.3.5.13); glutaminase (EC 3.5.1.2). Genes: gatD (E3O06_02035, A0A4R8V1S4)
  beta-D-GlcNAc-(1->4)-Mur2Ac(oyl-L-Ala-gamma-D-Glu-L-Lys-D-Ala-D-Ala)-di-trans,octa-cis-undecaprenyl diphosphate + L-glutamine + ATP + H2O = beta-D-GlcNAc-(1->4)-Mur2Ac(oyl-L-Ala-D-isoglutaminyl-L-Lys-D-Ala-D-Ala)-di-trans,octa-cis-undecaprenyl diphosphate + L-glutamate + ADP + phosphate + H(+) [RHEA:57928]
  L-glutamine + H2O = L-glutamate + NH4(+) [RHEA:15889]
Member: lipid II isoglutaminyl synthase (glutamine-hydrolyzing) (EC 6.3.5.13). Genes: murT (E3O06_02030, A0A4R8V4Q4)
  beta-D-GlcNAc-(1->4)-Mur2Ac(oyl-L-Ala-gamma-D-Glu-L-Lys-D-Ala-D-Ala)-di-trans,octa-cis-undecaprenyl diphosphate + L-glutamine + ATP + H2O = beta-D-GlcNAc-(1->4)-Mur2Ac(oyl-L-Ala-D-isoglutaminyl-L-Lys-D-Ala-D-Ala)-di-trans,octa-cis-undecaprenyl diphosphate + L-glutamate + ADP + phosphate + H(+) [RHEA:57928]
  beta-D-GlcNAc-(1->4)-Mur2Ac(oyl-L-Ala-gamma-D-O-P-Glu-L-Lys-D-Ala-D-Ala)-di-trans,octa-cis-undecaprenyl diphosphate + NH4(+) = beta-D-GlcNAc-(1->4)-Mur2Ac(oyl-L-Ala-D-isoglutaminyl-L-Lys-D-Ala-D-Ala)-di-trans,octa-cis-undecaprenyl diphosphate + phosphate + H(+) [RHEA:57932]
  beta-D-GlcNAc-(1->4)-Mur2Ac(oyl-L-Ala-gamma-D-Glu-L-Lys-D-Ala-D-Ala)-di-trans,octa-cis-undecaprenyl diphosphate + ATP = beta-D-GlcNAc-(1->4)-Mur2Ac(oyl-L-Ala-gamma-D-O-P-Glu-L-Lys-D-Ala-D-Ala)-di-trans,octa-cis-undecaprenyl diphosphate + ADP [RHEA:59488]
Other members. Genes: murE (E3O06_15315, A0A4R8USY1)
